# Protein homeostasis > proteolysis > serine-type peptidase activities > S8-class protease (subtilisin) families > protease (SBT2)

Organism: Capsicum annuum
Source: MapMan bin assignment (PLAZA 5.0)

Genes assigned to this bin (4):
CAN.G572.8 CAN.G30.16 CAN.G954.6 CAN.G33.9

Identifier: 19.4.2.1.2
Parent bin: Protein homeostasis > proteolysis > serine-type peptidase activities > S8-class protease (subtilisin) families
